UMP biosynthesis via de novo pathway in Candidatus Thermokryptus mobilis

Class: Pyrimidine metabolism. Proteins placed by automatic annotation (unreviewed entries).

Sub-pathway: (S)-dihydroorotate from bicarbonate
Step 1 of 3: carbamoyl-phosphate synthase (glutamine-hydrolyzing) (EC 6.3.5.5); glutaminase (EC 3.5.1.2). Genes: carA (JGI1_02155, A0A0S4NCX4)
  hydrogencarbonate + L-glutamine + 2 ATP + H2O = carbamoyl phosphate + L-glutamate + 2 ADP + phosphate + 2 H(+) [RHEA:18633]
  L-glutamine + H2O = L-glutamate + NH4(+) [RHEA:15889]
Step 1 of 3: carbamoyl-phosphate synthase (glutamine-hydrolyzing) (EC 6.3.5.5); carbamoyl-phosphate synthase (ammonia) (EC 6.3.4.16). Genes: carB (JGI1_02154, A0A0S4NCR0)
  hydrogencarbonate + L-glutamine + 2 ATP + H2O = carbamoyl phosphate + L-glutamate + 2 ADP + phosphate + 2 H(+) [RHEA:18633]
  hydrogencarbonate + NH4(+) + 2 ATP = carbamoyl phosphate + 2 ADP + phosphate + 2 H(+) [RHEA:18029]
Step 2 of 3: aspartate carbamoyltransferase (EC 2.1.3.2). Genes: pyrB (JGI1_00510, A0A0S4MU23), JGI1_01838 (A0A0S4NBN9)
  carbamoyl phosphate + L-aspartate = N-carbamoyl-L-aspartate + phosphate + H(+) [RHEA:20013]
Step 3 of 3: dihydroorotase (EC 3.5.2.3). Genes: pyrC (JGI1_00509, A0A0S4MVC7)
  (S)-dihydroorotate + H2O = N-carbamoyl-L-aspartate + H(+) [RHEA:24296]

Sub-pathway: UMP from orotate
Step 1 of 2: orotate phosphoribosyltransferase (EC 2.4.2.10). Genes: pyrE (JGI1_01015, A0A0S4N094)
  orotidine 5'-phosphate + diphosphate = orotate + 5-phospho-alpha-D-ribose 1-diphosphate [RHEA:10380]
Step 2 of 2: orotidine-5'-phosphate decarboxylase (EC 4.1.1.23). Genes: JGI1_02258 (A0A0S4NE39)
  orotidine 5'-phosphate + H(+) = UMP + CO2 [RHEA:11596]

Not placed at a step:
Member. Genes: pyrD (JGI1_01335, A0A0S4N6T2)
  (S)-dihydroorotate + A = orotate + AH2 [RHEA:18073]
Other members. Genes: pyrK (JGI1_01334, A0A0S4N7H1)
